Organism: Magnolia biondii
Source: MapMan bin assignment (PLAZA 5.0)

Genes assigned to this bin (2):
- MBI08_g34224_MAGBIO
- MBI19_g35282_MAGBIO

MapMan bin: Cell wall organisation > cell wall proteins > expansin activities > alpha-like-class expansin
Identifier: 21.4.2.2
Parent bin: Cell wall organisation > cell wall proteins > expansin activities
